DTDP-L-rhamnose biosynthesis in Thermodesulfatator indicus DSM 15286

Class: Carbohydrate biosynthesis. Proteins placed by automatic annotation (unreviewed entries).

Member: dTDP-4-dehydrorhamnose 3,5-epimerase (EC 5.1.3.13). Genes: Thein_0727 (F8AC52)
  dTDP-4-dehydro-6-deoxy-alpha-D-glucose = dTDP-4-dehydro-beta-L-rhamnose [RHEA:16969]
Member: dTDP-4-dehydrorhamnose reductase (EC 1.1.1.133). Genes: Thein_0725 (F8AC50)
  dTDP-beta-L-rhamnose + NADP(+) = dTDP-4-dehydro-beta-L-rhamnose + NADPH + H(+) [RHEA:21796]
